D-tagatose 6-phosphate degradation in Paenibacillus agri

Class: Carbohydrate metabolism. Proteins placed by automatic annotation (unreviewed entries).

Sub-pathway: D-glyceraldehyde 3-phosphate and glycerone phosphate from D-tagatose 6-phosphate
Step 1 of 2: tagatose-6-phosphate kinase (EC 2.7.1.144). Genes: HPT30_05315 (A0A850EER9), rbsK (HPT30_01285, A0A850ELL9)
  D-tagatofuranose 6-phosphate + ATP = D-tagatofuranose 1,6-bisphosphate + ADP + H(+) [RHEA:12420]
